Organism: Homo sapiens

Components:
CHGA (Chromogranin-A, UniProt P10645)
PLIN5 (Perilipin-5, UniProt Q00G26)
SAPCD2 (Suppressor APC domain-containing protein 2, UniProt Q86UD0)
CBY2 (Protein chibby homolog 2, UniProt Q8NA61)

hu.MAP: huMAP3_14733.1
Evidence: machine learning method evidence used in automatic assertion (ECO:0008004)

Complex: Predicted complex CBY2-CHGA-PLIN5-SAPCD2
Complex Portal accession: CPX-11735